Organism: Actinidia chinensis
Source: MapMan bin assignment (PLAZA 5.0)

Subgroup 1 (8):
Actinidia00007, Actinidia00662, Actinidia00970, Actinidia11498, Actinidia14292, Actinidia23834, Actinidia29024, Actinidia34500

Hydrolysis activating (3):
Actinidia04711, Actinidia23044, Actinidia36354

Recycling (8):
Actinidia16258, Actinidia26290, Actinidia17618, Actinidia39916, Actinidia35073, Actinidia30923, Actinidia06848, Actinidia19460

Subgroup 4 (2):
Actinidia06802, Actinidia03285

Kinase (1):
Actinidia11303

Kinase co-activator (3):
Actinidia06816, Actinidia03821, Actinidia03822

Kinase regulator (1):
Actinidia22187

MapMan bin: Protein biosynthesis > translation initiation > Pre-Initiation Complex (PIC) module > eIF2 Met-tRNA binding factor activity
Identifier: 17.4.1.2
Parent bin: Protein biosynthesis > translation initiation > Pre-Initiation Complex (PIC) module
Child terms with annotated genes: Protein biosynthesis > translation initiation > Pre-Initiation Complex (PIC) module > eIF2 Met-tRNA binding factor activity > eIF2 Met-tRNA binding factor complex (8); Protein biosynthesis > translation initiation > Pre-Initiation Complex (PIC) module > eIF2 Met-tRNA binding factor activity > eIF2-GTP hydrolysis activating factor (eIF5) (3); Protein biosynthesis > translation initiation > Pre-Initiation Complex (PIC) module > eIF2 Met-tRNA binding factor activity > eIF2-GDP recycling complex (eIF2B) (8); Protein biosynthesis > translation initiation > Pre-Initiation Complex (PIC) module > eIF2 Met-tRNA binding factor activity > eIF2-regulatory factor (eIF5C) (2); Protein biosynthesis > translation initiation > Pre-Initiation Complex (PIC) module > eIF2 Met-tRNA binding factor activity > eIF2-alpha kinase (GCN2) (1); Protein biosynthesis > translation initiation > Pre-Initiation Complex (PIC) module > eIF2 Met-tRNA binding factor activity > eIF2-alpha kinase co-activator (ILITHYIA/GCN1) (3); Protein biosynthesis > translation initiation > Pre-Initiation Complex (PIC) module > eIF2 Met-tRNA binding factor activity > eIF2-alpha kinase regulator (GCN20) (1)
